# Amino acid metabolism > degradation > gamma-aminobutyrate (GABA) > succinate formation > NAD-dependent succinic semialdehyde dehydrogenase

Organism: Arabidopsis thaliana
Source: MapMan bin assignment (PLAZA 5.0)

Genes assigned to this bin (1):
- ALDH5F1 (aldehyde dehydrogenase 5F1)

Identifier: 4.2.2.2.1
Parent bin: Amino acid metabolism > degradation > gamma-aminobutyrate (GABA) > succinate formation
